MapMan bin: Amino acid metabolism > biosynthesis > pyruvate family > pyruvate-derived amino acids > leucine > isopropylmalate isomerase heterodimer > large subunit
Species: Anthoceros agrestis
Database: MapMan bin assignment (PLAZA 5.0)
Identifier: 4.1.3.2.5.2.1
Parent bin: Amino acid metabolism > biosynthesis > pyruvate family > pyruvate-derived amino acids > leucine > isopropylmalate isomerase heterodimer

Genes assigned to this bin (1):
- AagrBONN_evm.TU.Sc2ySwM_368.2484
